A KEGG organism pathway
Organism: Mycobacterium kubicae (Prokaryotes > Bacteria > Actinomycetota > Mycobacterium)
Projected from a reference pathway through KEGG orthologs, so not all of it need apply to this organism.

[Reaction sequence 1]
1) UDP-glucose <=> UDP-alpha-D-galactose (R00291, EC 5.1.3.2). Catalysed by UDP-glucose 4-epimerase: I2456_09110, I2456_04265, I2456_26020.
2) UDP-alpha-D-galactose <=> UDP-alpha-D-galactofuranose (R00505, EC 5.4.99.9). Catalysed by UDP-galactopyranose mutase: glf (I2456_27470).

[Further reactions]
D-Galactose <=> alpha-D-Galactose (R10619, EC 5.1.3.3). Catalysed by aldose 1-epimerase: I2456_03435.
D-Tagatose 6-phosphate <=> D-Tagatose 1,6-bisphosphate. D-Tagatose 6-phosphate + ATP <=> D-Tagatose 1,6-bisphosphate + ADP (R03236, EC 2.7.1.11). Catalysed by ATP-dependent phosphofructokinase / diphosphate-dependent phosphofructokinase: I2456_08685.
alpha-D-Glucose <=> alpha-D-Glucose 6-phosphate. ATP + alpha-D-Glucose <=> ADP + alpha-D-Glucose 6-phosphate (R01786, EC 2.7.1.2). Catalysed by glucokinase: I2456_05015.
Sucrose => D-Glucose + D-Fructose. Sucrose + H2O <=> D-Fructose + D-Glucose (R00801, EC 3.2.1.20). Catalysed by alpha-glucosidase: I2456_18360.
D-Glucose 1-phosphate <=> UDP-glucose. UTP + D-Glucose 1-phosphate <=> Diphosphate + UDP-glucose (R00289, EC 2.7.7.9). Catalysed by UTP--glucose-1-phosphate uridylyltransferase: I2456_21545.
D-Glucose 1-phosphate <=> alpha-D-Glucose 6-phosphate (R00959, EC 5.4.2.2). Catalysed by phosphoglucomutase: I2456_07950.

This pathway is Galactose metabolism - Mycobacterium kubicae.
KEGG pathway mku00052
Class: Metabolism > Carbohydrate metabolism

[Modules complete in this genome]
UDP-Galf biosynthesis, UDP-Glc => UDP-Galf (M01004)
